# Vesicle trafficking > endocytic trafficking > ESCRT-mediated sorting > ESCRT-III complex > component VPS20

Organism: Solanum lycopersicum
Source: MapMan bin assignment (MapMan store resource 539)

Genes assigned to this bin (1):
- LOC101250100 (vacuolar protein sorting-associated protein 20 homolog 2)

Identifier: 22.3.1.3.1
Parent bin: Vesicle trafficking > endocytic trafficking > ESCRT-mediated sorting > ESCRT-III complex
